Pathway: Chlorocyclohexane and chlorobenzene degradation - Comamonas sediminis
KEGG pathway csen00361
Organism: Comamonas sediminis (Prokaryotes > Bacteria > Betaproteobacteria > Comamonas)
Genes are placed on KEGG's reference pathway by orthology. The organism may not use every step.
Class: Metabolism > Xenobiotics biodegradation and metabolism

[Reactions]
  2,5-Dichloro-carboxymethylenebut-2-en-4-olide => 2,5-Dichloro-4-oxohex-2-enedioate. 2,5-Dichloro-carboxymethylenebut-2-en-4-olide + H2O <=> 2,5-Dichloro-4-oxohex-2-enedioate (R06835, EC 3.1.1.45). Catalysed by carboxymethylenebutenolidase: ACQYWY_12825, ACQYWY_14390.
  Chloroacetic acid => Glycolate. Chloroacetic acid + H2O <=> Glycolate + Hydrochloric acid (R05287, EC 3.8.1.2, 3.8.1.3). Catalysed by 2-haloacid dehalogenase: ACQYWY_17830; haloacetate dehalogenase: ACQYWY_08520.
  cis-2-Chloro-4-carboxymethylenebut-2-en-1,4-olide => 2-Chloromaleylacetate. cis-2-Chloro-4-carboxymethylenebut-2-en-1,4-olide + H2O <=> 2-Chloromaleylacetate (R05511, EC 3.1.1.45). Catalysed by carboxymethylenebutenolidase: ACQYWY_12825, ACQYWY_14390.
  trans-4-Carboxymethylenebut-2-en-4-olide => 2-Maleylacetate. trans-4-Carboxymethylenebut-2-en-4-olide + H2O <=> 2-Maleylacetate (R06838, EC 3.1.1.45). Catalysed by carboxymethylenebutenolidase: ACQYWY_12825, ACQYWY_14390.
  4-Chlorocatechol => 3-Chloro-cis,cis-muconate. 4-Chlorocatechol + Oxygen <=> 3-Chloro-cis,cis-muconate (R04258, EC 1.13.11.1). Catalysed by catechol 1,2-dioxygenase: catA (ACQYWY_00855).
  cis-4-Carboxymethylenebut-2-en-4-olide => 2-Maleylacetate. cis-4-Carboxymethylenebut-2-en-4-olide + H2O <=> 2-Maleylacetate (R03893, EC 3.1.1.45). Catalysed by carboxymethylenebutenolidase: ACQYWY_12825, ACQYWY_14390.
  3-Chloro-cis,cis-muconate => Protoanemonin. 3-Chloro-cis,cis-muconate <=> Protoanemonin + Hydrochloric acid + CO2 (R05390, EC 5.5.1.1). Catalysed by muconate cycloisomerase: ACQYWY_00860.
  Protoanemonin => cis-Acetylacrylate. Protoanemonin + H2O <=> cis-Acetylacrylate (R05510, EC 3.1.1.45). Catalysed by carboxymethylenebutenolidase: ACQYWY_12825, ACQYWY_14390.
  Tetrachlorocatechol => Tetrachloro-cis,cis-muconate. Tetrachlorocatechol + Oxygen <=> Tetrachloro-cis,cis-muconate (R09134, EC 1.13.11.1). Catalysed by catechol 1,2-dioxygenase: catA.
  2,3,5-Trichlorodienelactone => 2,3,5-Trichloromaleylacetate. 2,3,5-Trichlorodienelactone + H2O <=> 2,3,5-Trichloromaleylacetate (R09136, EC 3.1.1.45). Catalysed by carboxymethylenebutenolidase: ACQYWY_12825, ACQYWY_14390.
